GDP-alpha-D-mannose biosynthesis in Rhodnius prolixus

Class: Nucleotide-sugar biosynthesis. Proteins placed by automatic annotation (unreviewed entries).

Sub-pathway: alpha-D-mannose 1-phosphate from D-fructose 6-phosphate
Step 1 of 2: mannose-6-phosphate isomerase (EC 5.3.1.8). Genes: R4G4T2
  D-mannose 6-phosphate = D-fructose 6-phosphate [RHEA:12356]
Step 2 of 2: phosphomannomutase (EC 5.4.2.8). Genes: R4FJZ3
  alpha-D-mannose 1-phosphate = D-mannose 6-phosphate [RHEA:11140]

Not placed at a step:
Other members. Genes: R4G4S7, RPRC013905 (T1IC85), RPRC014143 (T1ICX3)
